A KEGG organism pathway
Organism: Streptomyces auratus (Prokaryotes > Bacteria > Actinomycetota > Streptomyces)
Derived from the reference map by orthology, which does not show that the pathway is active here.

## Reaction sequence 1
(1) Acetyl-CoA + Oxaloacetate <=> Citrate. Citrate + CoA <=> Acetyl-CoA + H2O + Oxaloacetate (R00351, EC 2.3.3.1). Catalysed by citrate synthase: SU9_011665, SU9_020515, SU9_026215, SU9_026220.
(2) Citrate <=> Isocitrate. Citrate <=> cis-Aconitate + H2O (R01325, EC 4.2.1.3). Catalysed by aconitate hydratase A / 2-methylisocitrate dehydratase: acnA (SU9_027145). Then: Isocitrate <=> cis-Aconitate + H2O (R01900, EC 4.2.1.3). Catalysed by aconitate hydratase A / 2-methylisocitrate dehydratase: acnA. Alternatively: Citrate <=> Isocitrate (R01324, EC 4.2.1.3). Catalysed by aconitate hydratase A / 2-methylisocitrate dehydratase: acnA.
(3) Isocitrate => 2-Oxoglutarate. Isocitrate + NADP+ <=> Oxalosuccinate + NADPH + H+ (R01899, EC 1.1.1.42). Catalysed by isocitrate dehydrogenase: SU9_004685. Then: Oxalosuccinate <=> 2-Oxoglutarate + CO2 (R00268, EC 1.1.1.42). Catalysed by isocitrate dehydrogenase: SU9_004685. Alternatively: Isocitrate + NADP+ <=> 2-Oxoglutarate + CO2 + NADPH + H+ (R00267, EC 1.1.1.42). Catalysed by isocitrate dehydrogenase: SU9_004685.
(4) 2-Oxoglutarate + Enzyme N6-(lipoyl)lysine => [Dihydrolipoyllysine-residue succinyltransferase] S-succinyldihydrolipoyllysine. 2-Oxoglutarate + Thiamin diphosphate <=> 3-Carboxy-1-hydroxypropyl-ThPP + CO2 (R00621, EC 1.2.4.2). Catalysed by multifunctional 2-oxoglutarate metabolism enzyme: SU9_023735. Then: 3-Carboxy-1-hydroxypropyl-ThPP + Enzyme N6-(lipoyl)lysine <=> [Dihydrolipoyllysine-residue succinyltransferase] S-succinyldihydrolipoyllysine + Thiamin diphosphate (R03316, EC 1.2.4.2). Catalysed by multifunctional 2-oxoglutarate metabolism enzyme: SU9_023735. Alternatively: 2-Oxoglutarate + Enzyme N6-(lipoyl)lysine <=> [Dihydrolipoyllysine-residue succinyltransferase] S-succinyldihydrolipoyllysine + CO2 (R01700, EC 1.2.4.2). Catalysed by multifunctional 2-oxoglutarate metabolism enzyme: SU9_023735.
(5) [Dihydrolipoyllysine-residue succinyltransferase] S-succinyldihydrolipoyllysine <=> Succinyl-CoA + Enzyme N6-(dihydrolipoyl)lysine. Succinyl-CoA + Enzyme N6-(dihydrolipoyl)lysine <=> CoA + [Dihydrolipoyllysine-residue succinyltransferase] S-succinyldihydrolipoyllysine (R02570, EC 2.3.1.61). Catalysed by multifunctional 2-oxoglutarate metabolism enzyme: SU9_023735.
(6) Enzyme N6-(dihydrolipoyl)lysine <=> Enzyme N6-(lipoyl)lysine. Enzyme N6-(dihydrolipoyl)lysine + NAD+ <=> Enzyme N6-(lipoyl)lysine + NADH + H+ (R07618, EC 1.8.1.4). Catalysed by dihydrolipoyl dehydrogenase: lpdA (SU9_008780).
- Alternative to steps 4-5: 2-Oxoglutarate <=> Succinyl-CoA. 2 Reduced ferredoxin + Succinyl-CoA + CO2 + 2 H+ <=> 2 Oxidized ferredoxin + 2-Oxoglutarate + CoA (R01197, EC 1.2.7.11, 1.2.7.3). Catalysed by 2-oxoglutarate/2-oxoacid ferredoxin oxidoreductase subunit alpha: SU9_015050; 2-oxoglutarate/2-oxoacid ferredoxin oxidoreductase subunit beta: SU9_015055.
(7) Succinyl-CoA <=> Succinate. ATP + Succinate + CoA <=> ADP + Orthophosphate + Succinyl-CoA (R00405, EC 6.2.1.5). Catalysed by succinyl-CoA synthetase alpha subunit: sucD (SU9_020780); succinyl-CoA synthetase beta subunit: sucC (SU9_020775).
(8) Succinate <=> Fumarate. Quinone + Succinate <=> Hydroquinone + Fumarate (R02164, EC 1.3.5.1). Catalysed by succinate dehydrogenase flavoprotein subunit: SU9_021395, SU9_022820; succinate dehydrogenase iron-sulfur subunit: SU9_021390, SU9_022815; succinate dehydrogenase cytochrome b subunit: sdhC (SU9_021405); succinate dehydrogenase membrane anchor subunit: SU9_021400.
(9) Fumarate <=> (S)-Malate. (S)-Malate <=> Fumarate + H2O (R01082, EC 4.2.1.2). Catalysed by fumarate hydratase, class I: SU9_022575; fumarate hydratase, class II: SU9_022565.
(10) (S)-Malate <=> Oxaloacetate. (S)-Malate + NAD+ <=> Oxaloacetate + NADH + H+ (R00342, EC 1.1.1.37). Catalysed by malate dehydrogenase: SU9_020845.

## Reaction sequence 2
(1) Pyruvate + Thiamin diphosphate => 2-(alpha-Hydroxyethyl)thiamine diphosphate. Pyruvate + Thiamin diphosphate <=> 2-(alpha-Hydroxyethyl)thiamine diphosphate + CO2 (R00014, EC 1.2.4.1). Catalysed by pyruvate dehydrogenase E1 component: aceE (SU9_008795), aceE (SU9_009870).
(2) 2-(alpha-Hydroxyethyl)thiamine diphosphate + Enzyme N6-(lipoyl)lysine <=> [Dihydrolipoyllysine-residue acetyltransferase] S-acetyldihydrolipoyllysine + Thiamin diphosphate (R03270, EC 1.2.4.1). Catalysed by pyruvate dehydrogenase E1 component: aceE.
(3) [Dihydrolipoyllysine-residue acetyltransferase] S-acetyldihydrolipoyllysine <=> Acetyl-CoA + Enzyme N6-(dihydrolipoyl)lysine. Acetyl-CoA + Enzyme N6-(dihydrolipoyl)lysine <=> CoA + [Dihydrolipoyllysine-residue acetyltransferase] S-acetyldihydrolipoyllysine (R02569, EC 2.3.1.12). Catalysed by pyruvate dehydrogenase E2 component (dihydrolipoyllysine-residue acetyltransferase): sucB (SU9_008785).
- Alternative to steps 1-3: Pyruvate => Acetyl-CoA. Pyruvate + CoA + NAD+ <=> Acetyl-CoA + CO2 + NADH + H+ (R00209, EC 1.2.1.104). Catalysed by pyruvate dehydrogenase E1 component: aceE; dihydrolipoyl dehydrogenase: lpdA; pyruvate dehydrogenase E2 component (dihydrolipoyllysine-residue acetyltransferase): sucB. Alternatively: 2 Reduced ferredoxin + Acetyl-CoA + CO2 + 2 H+ <=> 2 Oxidized ferredoxin + Pyruvate + CoA (R01196, EC 1.2.7.11). Catalysed by 2-oxoglutarate/2-oxoacid ferredoxin oxidoreductase subunit alpha: SU9_015050; 2-oxoglutarate/2-oxoacid ferredoxin oxidoreductase subunit beta: SU9_015055.
(4) Enzyme N6-(dihydrolipoyl)lysine <=> Enzyme N6-(lipoyl)lysine. Reaction R07618 (lpdA), as in step 6 of reaction sequence 1.

## Further reactions
- Oxaloacetate => Phosphoenolpyruvate. GTP + Oxaloacetate <=> GDP + Phosphoenolpyruvate + CO2 (R00431, EC 4.1.1.32). Catalysed by phosphoenolpyruvate carboxykinase (GTP): SU9_022290.
- Oxaloacetate => Phosphoenolpyruvate. ITP + Oxaloacetate <=> IDP + Phosphoenolpyruvate + CO2 (R00726, EC 4.1.1.32). Catalysed by phosphoenolpyruvate carboxykinase (GTP): SU9_022290.
- Pyruvate => Oxaloacetate. ATP + Pyruvate + HCO3- <=> ADP + Orthophosphate + Oxaloacetate (R00344, EC 6.4.1.1). Catalysed by pyruvate carboxylase: SU9_001385.

The pathway described above: Citrate cycle (TCA cycle) - Streptomyces auratus
KEGG pathway sauh00020
Class: Metabolism > Carbohydrate metabolism

## Modules complete in this genome
- Citrate cycle, first carbon oxidation, oxaloacetate => 2-oxoglutarate (M00010)
- Citrate cycle, second carbon oxidation, 2-oxoglutarate => oxaloacetate (M00011)
- Gluconeogenesis, oxaloacetate => fructose-6P (M00003)
- Citrate cycle (TCA cycle, Krebs cycle) (M00009)
- Pyruvate oxidation, pyruvate => acetyl-CoA (M00307)
